maker-scaffold04101-snap-gene-0.20 targets (part 3 of 3)
Castanea mollissima, PlantRegMap

Genes with the motif in their promoter, continued:
maker-scaffold01472-snap-gene-0.43, maker-scaffold01482-snap-gene-0.27, maker-scaffold01505-augustus-gene-0.20, maker-scaffold01555-augustus-gene-0.24, maker-scaffold01564-augustus-gene-0.45, maker-scaffold01590-augustus-gene-0.40, maker-scaffold01600-augustus-gene-0.31, maker-scaffold01604-augustus-gene-0.31, maker-scaffold01609-snap-gene-0.41, maker-scaffold01621-snap-gene-0.49, maker-scaffold01628-augustus-gene-0.24, maker-scaffold01642-snap-gene-0.39, maker-scaffold01645-augustus-gene-0.32, maker-scaffold01674-augustus-gene-0.31, maker-scaffold01684-snap-gene-0.34, maker-scaffold01702-augustus-gene-0.38, maker-scaffold01702-augustus-gene-0.39, maker-scaffold01731-snap-gene-0.29, maker-scaffold01777-snap-gene-0.36, maker-scaffold01789-snap-gene-0.35, maker-scaffold01794-snap-gene-0.42, maker-scaffold01801-snap-gene-0.23, maker-scaffold01838-augustus-gene-0.29, maker-scaffold01893-snap-gene-0.37, maker-scaffold01917-snap-gene-0.27,
maker-scaffold01930-augustus-gene-0.26, maker-scaffold01970-snap-gene-0.42, maker-scaffold02020-snap-gene-0.28, maker-scaffold02027-augustus-gene-0.34, maker-scaffold02041-augustus-gene-0.34, maker-scaffold02041-snap-gene-0.39, maker-scaffold02075-snap-gene-0.25, maker-scaffold02077-augustus-gene-0.42, maker-scaffold02081-augustus-gene-0.35, maker-scaffold02115-augustus-gene-0.16, maker-scaffold02203-augustus-gene-0.24, maker-scaffold02210-snap-gene-0.28, maker-scaffold02213-snap-gene-0.36, maker-scaffold02228-snap-gene-0.38, maker-scaffold02248-augustus-gene-0.35, maker-scaffold02296-snap-gene-0.32, maker-scaffold02333-snap-gene-0.19, maker-scaffold02346-augustus-gene-0.20, maker-scaffold02353-augustus-gene-0.31, maker-scaffold02374-augustus-gene-0.19, maker-scaffold02374-augustus-gene-0.21, maker-scaffold02385-snap-gene-0.21, maker-scaffold02392-snap-gene-0.25, maker-scaffold02392-snap-gene-0.27, maker-scaffold02397-snap-gene-0.31,
maker-scaffold02399-augustus-gene-0.12, maker-scaffold02427-snap-gene-0.36, maker-scaffold02433-augustus-gene-0.7, maker-scaffold02448-snap-gene-0.25, maker-scaffold02455-augustus-gene-0.26, maker-scaffold02504-snap-gene-0.25, maker-scaffold02509-augustus-gene-0.21, maker-scaffold02511-augustus-gene-0.12, maker-scaffold02533-snap-gene-0.35, maker-scaffold02536-augustus-gene-0.19, maker-scaffold02536-snap-gene-0.21, maker-scaffold02544-augustus-gene-0.20, maker-scaffold02544-snap-gene-0.22, maker-scaffold02551-augustus-gene-0.30, maker-scaffold02616-snap-gene-0.25, maker-scaffold02621-augustus-gene-0.19, maker-scaffold02629-snap-gene-0.17, maker-scaffold02647-augustus-gene-0.20, maker-scaffold02650-snap-gene-0.25, maker-scaffold02659-snap-gene-0.28, maker-scaffold02661-snap-gene-0.22, maker-scaffold02675-snap-gene-0.17, maker-scaffold02676-augustus-gene-0.32, maker-scaffold02682-snap-gene-0.27, maker-scaffold02699-augustus-gene-0.15,
maker-scaffold02703-augustus-gene-0.16, maker-scaffold02725-snap-gene-0.28, maker-scaffold02784-augustus-gene-0.30, maker-scaffold02792-snap-gene-0.20, maker-scaffold02851-augustus-gene-0.23, maker-scaffold02863-snap-gene-0.18, maker-scaffold02868-snap-gene-0.20, maker-scaffold02896-snap-gene-0.29, maker-scaffold02907-augustus-gene-0.29, maker-scaffold02916-augustus-gene-0.19, maker-scaffold02922-snap-gene-0.15, maker-scaffold02946-snap-gene-0.18, maker-scaffold02959-augustus-gene-0.16, maker-scaffold02960-snap-gene-0.18, maker-scaffold02980-augustus-gene-0.9, maker-scaffold03006-augustus-gene-0.27, maker-scaffold03045-snap-gene-0.23, maker-scaffold03046-snap-gene-0.18, maker-scaffold03091-augustus-gene-0.21, maker-scaffold03141-augustus-gene-0.18, maker-scaffold03173-augustus-gene-0.17, maker-scaffold03184-snap-gene-0.22, maker-scaffold03265-augustus-gene-0.25, maker-scaffold03265-snap-gene-0.29, maker-scaffold03292-augustus-gene-0.14,
maker-scaffold03293-augustus-gene-0.20, maker-scaffold03327-augustus-gene-0.21, maker-scaffold03362-snap-gene-0.16, maker-scaffold03363-augustus-gene-0.12, maker-scaffold03365-augustus-gene-0.21, maker-scaffold03368-augustus-gene-0.16, maker-scaffold03375-augustus-gene-0.14, maker-scaffold03405-snap-gene-0.25, maker-scaffold03406-snap-gene-0.30, maker-scaffold03422-snap-gene-0.27, maker-scaffold03466-augustus-gene-0.15, maker-scaffold03468-augustus-gene-0.33, maker-scaffold03481-augustus-gene-0.13, maker-scaffold03545-augustus-gene-0.17, maker-scaffold03548-snap-gene-0.21, maker-scaffold03552-snap-gene-0.20, maker-scaffold03553-augustus-gene-0.35, maker-scaffold03556-augustus-gene-0.22, maker-scaffold03622-snap-gene-0.28, maker-scaffold03656-snap-gene-0.18, maker-scaffold03683-snap-gene-0.27, maker-scaffold03709-augustus-gene-0.14, maker-scaffold03721-snap-gene-0.34, maker-scaffold03724-augustus-gene-0.23, maker-scaffold03739-snap-gene-0.12,
maker-scaffold03806-augustus-gene-0.22, maker-scaffold03826-snap-gene-0.29, maker-scaffold03827-augustus-gene-0.19, maker-scaffold03834-augustus-gene-0.13, maker-scaffold03843-augustus-gene-0.14, maker-scaffold03853-snap-gene-0.27, maker-scaffold03868-snap-gene-0.15, maker-scaffold03881-augustus-gene-0.20, maker-scaffold03921-augustus-gene-0.19, maker-scaffold03927-augustus-gene-0.14, maker-scaffold03930-augustus-gene-0.12, maker-scaffold03960-snap-gene-0.31, maker-scaffold04049-snap-gene-0.25, maker-scaffold04120-augustus-gene-0.23, maker-scaffold04163-snap-gene-0.27, maker-scaffold04167-augustus-gene-0.16, maker-scaffold04202-augustus-gene-0.8, maker-scaffold04209-snap-gene-0.17, maker-scaffold04215-augustus-gene-0.15, maker-scaffold04231-augustus-gene-0.27, maker-scaffold04266-augustus-gene-0.11, maker-scaffold04266-snap-gene-0.13, maker-scaffold04269-augustus-gene-0.26, maker-scaffold04297-snap-gene-0.16, maker-scaffold04306-augustus-gene-0.24,
maker-scaffold04311-augustus-gene-0.23, maker-scaffold04319-augustus-gene-0.8, maker-scaffold04325-augustus-gene-0.6, maker-scaffold04336-augustus-gene-0.21, maker-scaffold04345-augustus-gene-0.10, maker-scaffold04359-snap-gene-0.15, maker-scaffold04375-augustus-gene-0.14, maker-scaffold04391-augustus-gene-0.14, maker-scaffold04411-augustus-gene-0.15, maker-scaffold04430-augustus-gene-0.15, maker-scaffold04550-augustus-gene-0.19, maker-scaffold04558-augustus-gene-0.8, maker-scaffold04578-augustus-gene-0.22, maker-scaffold04586-snap-gene-0.14, maker-scaffold04587-snap-gene-0.10, maker-scaffold04595-snap-gene-0.22, maker-scaffold04599-augustus-gene-0.12, maker-scaffold04609-snap-gene-0.29, maker-scaffold04701-snap-gene-0.17, maker-scaffold04722-snap-gene-0.19, maker-scaffold04737-augustus-gene-0.23, maker-scaffold04757-snap-gene-0.18, maker-scaffold04764-augustus-gene-0.14, maker-scaffold04778-snap-gene-0.9, maker-scaffold04829-snap-gene-0.16,
maker-scaffold04845-snap-gene-0.8, maker-scaffold04889-augustus-gene-0.25, maker-scaffold05045-augustus-gene-0.19, maker-scaffold05176-augustus-gene-0.6, maker-scaffold05223-augustus-gene-0.9, maker-scaffold05257-augustus-gene-0.10, maker-scaffold05265-snap-gene-0.13, maker-scaffold05266-snap-gene-0.31, maker-scaffold05282-augustus-gene-0.19, maker-scaffold05284-snap-gene-0.20, maker-scaffold05337-snap-gene-0.16, maker-scaffold05339-snap-gene-0.12, maker-scaffold05404-augustus-gene-0.20, maker-scaffold05416-augustus-gene-0.15, maker-scaffold05420-snap-gene-0.12, maker-scaffold05467-augustus-gene-0.15, maker-scaffold05491-augustus-gene-0.15, maker-scaffold05586-augustus-gene-0.8, maker-scaffold05691-augustus-gene-0.12, maker-scaffold05712-augustus-gene-0.11, maker-scaffold05746-augustus-gene-0.11, maker-scaffold05755-augustus-gene-0.17, maker-scaffold05783-snap-gene-0.8, maker-scaffold05834-augustus-gene-0.19, maker-scaffold05840-snap-gene-0.21,
maker-scaffold05842-snap-gene-0.14, maker-scaffold05852-augustus-gene-0.9, maker-scaffold05856-augustus-gene-0.16, maker-scaffold05864-augustus-gene-0.20, maker-scaffold05865-augustus-gene-0.9, maker-scaffold05918-snap-gene-0.15, maker-scaffold05944-augustus-gene-0.24, maker-scaffold05972-snap-gene-0.13, maker-scaffold05986-snap-gene-0.21, maker-scaffold05999-snap-gene-0.15, maker-scaffold06022-snap-gene-0.7, maker-scaffold06034-snap-gene-0.22, maker-scaffold06047-snap-gene-0.14, maker-scaffold06173-augustus-gene-0.12, maker-scaffold06195-augustus-gene-0.7, maker-scaffold06208-augustus-gene-0.15, maker-scaffold06287-augustus-gene-0.12, maker-scaffold06355-snap-gene-0.14, maker-scaffold06398-augustus-gene-0.11, maker-scaffold06398-snap-gene-0.13, maker-scaffold06446-augustus-gene-0.6, maker-scaffold06528-snap-gene-0.11, maker-scaffold06551-augustus-gene-0.8, maker-scaffold06585-snap-gene-0.10, maker-scaffold06614-snap-gene-0.17,
maker-scaffold06619-snap-gene-0.10, maker-scaffold06643-snap-gene-0.6, maker-scaffold06690-augustus-gene-0.5, maker-scaffold06691-snap-gene-0.13, maker-scaffold06743-snap-gene-0.20, maker-scaffold06764-snap-gene-0.13, maker-scaffold06854-augustus-gene-0.0, maker-scaffold06925-snap-gene-0.10, maker-scaffold06940-augustus-gene-0.7, maker-scaffold07040-snap-gene-0.15, maker-scaffold07069-snap-gene-0.14, maker-scaffold07075-augustus-gene-0.7, maker-scaffold07098-snap-gene-0.17, maker-scaffold07146-snap-gene-0.14, maker-scaffold07186-augustus-gene-0.11, maker-scaffold07227-snap-gene-0.23, maker-scaffold07241-augustus-gene-0.11, maker-scaffold07242-snap-gene-0.8, maker-scaffold07251-augustus-gene-0.9, maker-scaffold07300-augustus-gene-0.6, maker-scaffold07330-snap-gene-0.10, maker-scaffold07370-snap-gene-0.8, maker-scaffold07428-snap-gene-0.10, maker-scaffold07442-augustus-gene-0.15, maker-scaffold07511-augustus-gene-0.7,
maker-scaffold07528-augustus-gene-0.20, maker-scaffold07571-snap-gene-0.12, maker-scaffold07612-augustus-gene-0.6, maker-scaffold07638-snap-gene-0.10, maker-scaffold07681-snap-gene-0.7, maker-scaffold07695-augustus-gene-0.18, maker-scaffold07721-augustus-gene-0.10, maker-scaffold07757-augustus-gene-0.9, maker-scaffold07769-snap-gene-0.12, maker-scaffold07775-snap-gene-0.18, maker-scaffold07847-augustus-gene-0.8, maker-scaffold07854-snap-gene-0.22, maker-scaffold07854-snap-gene-0.23, maker-scaffold07876-augustus-gene-0.11, maker-scaffold07980-snap-gene-0.16, maker-scaffold08004-snap-gene-0.8, maker-scaffold08041-snap-gene-0.7, maker-scaffold08165-augustus-gene-0.10, maker-scaffold08220-augustus-gene-0.4, maker-scaffold08278-augustus-gene-0.11, maker-scaffold08289-snap-gene-0.13, maker-scaffold08299-augustus-gene-0.10, maker-scaffold08321-augustus-gene-0.10, maker-scaffold08404-snap-gene-0.14, maker-scaffold08428-snap-gene-0.18,
maker-scaffold08464-augustus-gene-0.6, maker-scaffold08467-snap-gene-0.9, maker-scaffold08608-snap-gene-0.17, maker-scaffold08811-augustus-gene-0.6, maker-scaffold09088-augustus-gene-0.12, maker-scaffold09097-snap-gene-0.14, maker-scaffold09134-snap-gene-0.4, maker-scaffold09141-snap-gene-0.8, maker-scaffold09142-snap-gene-0.8, maker-scaffold09146-snap-gene-0.8, maker-scaffold09199-snap-gene-0.13, maker-scaffold09218-snap-gene-0.11, maker-scaffold09233-augustus-gene-0.11, maker-scaffold09240-augustus-gene-0.19, maker-scaffold09312-snap-gene-0.15, maker-scaffold09386-augustus-gene-0.8, maker-scaffold09425-augustus-gene-0.9, maker-scaffold09494-snap-gene-0.11, maker-scaffold09571-snap-gene-0.8, maker-scaffold09592-augustus-gene-0.6, maker-scaffold09714-augustus-gene-0.3, maker-scaffold09862-snap-gene-0.8, maker-scaffold09917-snap-gene-0.11, maker-scaffold09926-augustus-gene-0.6, maker-scaffold10002-snap-gene-0.9,
maker-scaffold10102-snap-gene-0.8, maker-scaffold10380-snap-gene-0.7, maker-scaffold10427-snap-gene-0.11, maker-scaffold10448-augustus-gene-0.7, maker-scaffold10513-augustus-gene-0.12, maker-scaffold10591-snap-gene-0.12, maker-scaffold10628-snap-gene-0.6, maker-scaffold10664-snap-gene-0.14, maker-scaffold10692-snap-gene-0.12, maker-scaffold10700-augustus-gene-0.4, maker-scaffold10758-snap-gene-0.12, maker-scaffold10852-snap-gene-0.14, maker-scaffold10872-snap-gene-0.10, maker-scaffold10918-snap-gene-0.10, maker-scaffold10927-snap-gene-0.5, maker-scaffold10929-augustus-gene-0.10, maker-scaffold10972-snap-gene-0.6, maker-scaffold10986-snap-gene-0.11, maker-scaffold11010-augustus-gene-0.9, maker-scaffold11027-augustus-gene-0.6, maker-scaffold11043-snap-gene-0.6, maker-scaffold11127-augustus-gene-0.5, maker-scaffold11132-augustus-gene-0.9, maker-scaffold11174-snap-gene-0.10, maker-scaffold11263-augustus-gene-0.3,
maker-scaffold11280-augustus-gene-0.4, maker-scaffold11289-augustus-gene-0.7, maker-scaffold11293-augustus-gene-0.6, maker-scaffold11347-augustus-gene-0.10, maker-scaffold11465-augustus-gene-0.12, maker-scaffold11510-snap-gene-0.12, maker-scaffold11583-augustus-gene-0.6, maker-scaffold11921-snap-gene-0.10, maker-scaffold11971-augustus-gene-0.6, maker-scaffold11998-augustus-gene-0.6, maker-scaffold12031-snap-gene-0.8, maker-scaffold12150-snap-gene-0.9, maker-scaffold12171-augustus-gene-0.5, maker-scaffold12342-augustus-gene-0.8, maker-scaffold12445-augustus-gene-0.9, maker-scaffold12490-snap-gene-0.3, maker-scaffold12591-augustus-gene-0.5, maker-scaffold12771-augustus-gene-0.2, maker-scaffold12944-augustus-gene-0.4, maker-scaffold13927-snap-gene-0.8, maker-scaffold13933-snap-gene-0.8, maker-scaffold14140-augustus-gene-0.5, maker-scaffold14142-augustus-gene-0.6, maker-scaffold14263-augustus-gene-0.2, maker-scaffold14710-snap-gene-0.9,
maker-scaffold14796-snap-gene-0.5, maker-scaffold14861-augustus-gene-0.6, maker-scaffold14923-snap-gene-0.10, maker-scaffold14953-snap-gene-0.3, maker-scaffold15045-augustus-gene-0.2, maker-scaffold15340-snap-gene-0.7, maker-scaffold15419-snap-gene-0.3, maker-scaffold15432-snap-gene-0.6, maker-scaffold15602-augustus-gene-0.2, maker-scaffold15610-augustus-gene-0.4, maker-scaffold15693-augustus-gene-0.4, maker-scaffold15738-snap-gene-0.4, maker-scaffold15861-snap-gene-0.3, maker-scaffold15915-snap-gene-0.4, maker-scaffold15994-augustus-gene-0.4, maker-scaffold16025-snap-gene-0.6, maker-scaffold16284-augustus-gene-0.3, maker-scaffold16498-augustus-gene-0.2, maker-scaffold16877-augustus-gene-0.5, maker-scaffold16891-augustus-gene-0.2, maker-scaffold16973-snap-gene-0.9, maker-scaffold17290-snap-gene-0.3, maker-scaffold17585-snap-gene-0.5, maker-scaffold18054-snap-gene-0.3, maker-scaffold18060-augustus-gene-0.1,
maker-scaffold18072-snap-gene-0.3, maker-scaffold18125-snap-gene-0.2, maker-scaffold18129-snap-gene-0.4, maker-scaffold18376-snap-gene-0.4, maker-scaffold18445-snap-gene-0.5, maker-scaffold18485-snap-gene-0.2, maker-scaffold18588-augustus-gene-0.2, maker-scaffold18589-augustus-gene-0.2, maker-scaffold18714-snap-gene-0.2, maker-scaffold18922-snap-gene-0.8, maker-scaffold18979-snap-gene-0.4, maker-scaffold19254-augustus-gene-0.5, maker-scaffold19255-augustus-gene-0.3, maker-scaffold19308-snap-gene-0.7, maker-scaffold19472-augustus-gene-0.2, maker-scaffold19990-snap-gene-0.6, maker-scaffold19998-augustus-gene-0.3, maker-scaffold20114-augustus-gene-0.2, maker-scaffold20253-augustus-gene-0.7, maker-scaffold20983-augustus-gene-0.4, maker-scaffold21413-augustus-gene-0.6, maker-scaffold21675-augustus-gene-0.2, maker-scaffold21765-snap-gene-0.5, maker-scaffold22165-snap-gene-0.2, maker-scaffold22364-augustus-gene-0.7,
maker-scaffold22497-augustus-gene-0.3, maker-scaffold22548-augustus-gene-0.2, maker-scaffold23112-snap-gene-0.5, maker-scaffold24938-snap-gene-0.5, maker-scaffold25077-augustus-gene-0.2, maker-scaffold25199-augustus-gene-0.2, maker-scaffold26252-snap-gene-0.2, maker-scaffold26381-snap-gene-0.0, maker-scaffold27624-snap-gene-0.2, maker-scaffold27840-snap-gene-0.3, maker-scaffold28256-augustus-gene-0.2, maker-scaffold28713-snap-gene-0.2, maker-scaffold29009-augustus-gene-0.6, maker-scaffold29617-augustus-gene-0.3, maker-scaffold30729-augustus-gene-0.0, maker-scaffold31514-augustus-gene-0.3, maker-scaffold31547-augustus-gene-0.0, maker-scaffold31775-snap-gene-0.3, maker-scaffold32783-augustus-gene-0.3, maker-scaffold32882-snap-gene-0.4, maker-scaffold34526-augustus-gene-0.4, maker-scaffold34656-augustus-gene-0.3, maker-scaffold35269-snap-gene-0.7, maker-scaffold35293-snap-gene-0.5, maker-scaffold39734-augustus-gene-0.2,
snap_masked-scaffold00125-abinit-gene-0.20, snap_masked-scaffold00298-abinit-gene-1.6, snap_masked-scaffold00445-abinit-gene-1.16, snap_masked-scaffold00453-abinit-gene-0.11, snap_masked-scaffold00551-abinit-gene-1.13, snap_masked-scaffold00674-abinit-gene-0.19, snap_masked-scaffold01117-abinit-gene-0.27, snap_masked-scaffold01219-abinit-gene-0.11, snap_masked-scaffold01258-abinit-gene-0.29, snap_masked-scaffold01324-abinit-gene-0.27, snap_masked-scaffold01586-abinit-gene-0.24, snap_masked-scaffold01707-abinit-gene-0.17, snap_masked-scaffold01827-abinit-gene-0.21, snap_masked-scaffold01925-abinit-gene-0.26, snap_masked-scaffold01939-abinit-gene-0.14, snap_masked-scaffold01942-abinit-gene-0.22, snap_masked-scaffold02273-abinit-gene-0.10, snap_masked-scaffold02286-abinit-gene-0.18, snap_masked-scaffold02317-abinit-gene-0.17, snap_masked-scaffold02669-abinit-gene-0.12, snap_masked-scaffold02945-abinit-gene-0.13, snap_masked-scaffold03218-abinit-gene-0.14, snap_masked-scaffold03318-abinit-gene-0.22, snap_masked-scaffold03390-abinit-gene-0.20, snap_masked-scaffold04128-abinit-gene-0.9,
snap_masked-scaffold04150-abinit-gene-0.9, snap_masked-scaffold04309-abinit-gene-0.9, snap_masked-scaffold04371-abinit-gene-0.9, snap_masked-scaffold04387-abinit-gene-0.5, snap_masked-scaffold04659-abinit-gene-0.6, snap_masked-scaffold04915-abinit-gene-0.3, snap_masked-scaffold05307-abinit-gene-0.4, snap_masked-scaffold06163-abinit-gene-0.13, snap_masked-scaffold06418-abinit-gene-0.4, snap_masked-scaffold07519-abinit-gene-0.11, snap_masked-scaffold07519-abinit-gene-0.6, snap_masked-scaffold07556-abinit-gene-0.1, snap_masked-scaffold07837-abinit-gene-0.7, snap_masked-scaffold08045-abinit-gene-0.3, snap_masked-scaffold08328-abinit-gene-0.3, snap_masked-scaffold08420-abinit-gene-0.11, snap_masked-scaffold08672-abinit-gene-0.8, snap_masked-scaffold08856-abinit-gene-0.3, snap_masked-scaffold09051-abinit-gene-0.5, snap_masked-scaffold09290-abinit-gene-0.2, snap_masked-scaffold09957-abinit-gene-0.9, snap_masked-scaffold10036-abinit-gene-0.11, snap_masked-scaffold10234-abinit-gene-0.6, snap_masked-scaffold10615-abinit-gene-0.4, snap_masked-scaffold10806-abinit-gene-0.2,
snap_masked-scaffold11056-abinit-gene-0.9, snap_masked-scaffold11330-abinit-gene-0.3, snap_masked-scaffold11361-abinit-gene-0.0, snap_masked-scaffold11388-abinit-gene-0.1, snap_masked-scaffold11919-abinit-gene-0.5, snap_masked-scaffold12178-abinit-gene-0.1, snap_masked-scaffold12934-abinit-gene-0.7, snap_masked-scaffold14231-abinit-gene-0.0, snap_masked-scaffold14316-abinit-gene-0.6, snap_masked-scaffold14478-abinit-gene-0.2, snap_masked-scaffold15745-abinit-gene-0.4, snap_masked-scaffold15949-abinit-gene-0.5, snap_masked-scaffold16036-abinit-gene-0.2, snap_masked-scaffold19762-abinit-gene-0.1, snap_masked-scaffold20659-abinit-gene-0.4, snap_masked-scaffold21023-abinit-gene-0.1, snap_masked-scaffold21601-abinit-gene-0.3, snap_masked-scaffold24564-abinit-gene-0.1, snap_masked-scaffold25142-abinit-gene-0.3, snap_masked-scaffold26012-abinit-gene-0.1, snap_masked-scaffold36230-abinit-gene-0.0, snap_masked-scaffold36870-abinit-gene-0.2, snap_masked-scaffold38681-abinit-gene-0.1, snap_masked-scaffold40299-abinit-gene-0.2
